Ubiquinone biosynthesis in Prochlorococcus marinus sub marinus CCMP1375 SS120

Genome GCF_000007925.1 (Cyanobacteriota); 7 of 9 orthologous groups present.

- UbiC, Chorismate lyase (COG3161; EC 4.1.3.40): PRO_RS09050 (WP_193328877.1, 185 aa)
  chorismate = 4-hydroxybenzoate + pyruvate
- UbiA, 4-hydroxybenzoate polyprenyltransferase (COG0382; EC 2.5.1.39): PRO_RS02175 (WP_011124579.1, 316 aa), PRO_RS02325 (WP_011124610.1, 296 aa)
  an all-trans-polyprenyl diphosphate + 4-hydroxybenzoate = a 4-hydroxy-3-(all-trans-polyprenyl)benzoate + diphosphate
- UbiD, 3-polyprenyl-4-hydroxybenzoate decarboxylase catalytic subunit (COG0043; EC 4.1.1.98): PRO_RS05155 (WP_011125199.1, 521 aa)
  a 4-hydroxy-3-(all-trans-polyprenyl)benzoate + H(+) = a 2-(all-trans-polyprenyl)phenol + CO2
- UbiX, 3-polyprenyl-4-hydroxybenzoate decarboxylase partner subunit (COG0163; EC 2.5.1.129): PRO_RS04870 (WP_011125141.1, 200 aa)
  dimethylallyl phosphate + FMNH2 = prenylated FMNH2 + phosphate
- UbiH, 2-polyprenyl-6-methoxyphenol hydroxylase (COG0654; EC 1.14.13.240): PRO_RS04450 (WP_011125058.1, 371 aa), PRO_RS05605 (WP_036892417.1, 398 aa)
  a 2-(all-trans-polyprenyl)phenol + NADPH + O2 + H(+) = a 3-(all-trans-polyprenyl)benzene-1,2-diol + NADP(+) + H2O
- AarF, Probable protein kinase of UbiI (COG0661): PRO_RS01185 (WP_036892179.1, 558 aa), PRO_RS05485 (WP_011125265.1, 548 aa), PRO_RS09275 (WP_011126032.1, 615 aa)
- UbiG, 2-polyprenyl-6-hydroxyphenol methylase (COG2227; EC 2.1.1.222): PRO_RS00305 (WP_011124215.1, 464 aa), PRO_RS00970 (WP_011124348.1, 237 aa), PRO_RS04025 (WP_011124968.1, 230 aa), PRO_RS07030 (WP_036891922.1, 249 aa)
  a 3-(all-trans-polyprenyl)benzene-1,2-diol + S-adenosyl-L-methionine = a 2-methoxy-6-(all-trans-polyprenyl)phenol + S-adenosyl-L-homocysteine + H(+)
Not found in this genome: COQ7 (COG2941), COQ4 (COG5031)
